# dilated cardiomyopathy 1P

Organism: Mus musculus
Source: Rat Genome Database disease ontology annotations
Evidence codes: ISO sequence orthology

A dilated cardiomyopathy that has material basis in mutation in the PLN gene on chromosome 6q22.

Genes annotated directly (1):
- Pln (phospholamban): ISO from CTD; ISO from OMIM; ISO from ClinVar PMID:25741868

Identifier: DOID:0110439
Synonyms: CMD1P
Parent terms: is a monogenic disease; is a dilated cardiomyopathy
